Organism: Sus scrofa

Receptors in cell-cell communication lists:
- LRP5: listed by ConnectomeDB2025; inferred from the human pair; PMID 26861315

Ligand: WNT16